# Redox homeostasis > ascorbate-based redox regulation > ascorbate metabolism > L-galactose biosynthesis pathway > L-galactose-1-phosphate phosphatase (VTC4)

Organism: Trifolium pratense
Source: MapMan bin assignment (PLAZA 5.0)

Genes assigned to this bin (1):
- TPR.G30454

Identifier: 10.5.6.1.6
Parent bin: Redox homeostasis > ascorbate-based redox regulation > ascorbate metabolism > L-galactose biosynthesis pathway
